NAD(+) biosynthesis in Pandoraea morbifera

Class: Cofactor biosynthesis. Proteins placed by automatic annotation (unreviewed entries).

Sub-pathway: iminoaspartate from L-aspartate (dehydrogenase route)
Step 1 of 1: aspartate dehydrogenase (EC 1.4.1.21). Genes: nadX (PMO31116_02950, A0A5E4VZU6)
  L-aspartate + NADP(+) + H2O = oxaloacetate + NH4(+) + NADPH + H(+) [RHEA:11784]
  L-aspartate + NAD(+) + H2O = oxaloacetate + NH4(+) + NADH + H(+) [RHEA:11788]

Sub-pathway: iminoaspartate from L-aspartate (oxidase route)
Step 1 of 1: L-aspartate oxidase (EC 1.4.3.16). Genes: nadB (PMO31116_03207, A0A5E4WJA3)
  L-aspartate + O2 = iminosuccinate + H2O2 [RHEA:25876]

Sub-pathway: nicotinate D-ribonucleotide from nicotinate
Step 1 of 1: nicotinate phosphoribosyltransferase (EC 6.3.4.21). Genes: pncB2 (PMO31116_01692, A0A5E4U1E4)
  5-phospho-alpha-D-ribose 1-diphosphate + nicotinate + ATP + H2O = nicotinate beta-D-ribonucleotide + ADP + phosphate + diphosphate [RHEA:36163]

Sub-pathway: quinolinate from L-kynurenine
Step 2 of 3: kynureninase (EC 3.7.1.3). Genes: kynU (PMO31116_02228, A0A5E4UWH2)
  L-kynurenine + H2O = anthranilate + L-alanine + H(+) [RHEA:16813]
  3-hydroxy-L-kynurenine + H2O = 3-hydroxyanthranilate + L-alanine + H(+) [RHEA:25143]
Step 3 of 3: 3-hydroxyanthranilate 3,4-dioxygenase (EC 1.13.11.6). Genes: nbaC (PMO31116_02081, A0A5E4UNP9)
  3-hydroxyanthranilate + O2 = (2Z,4Z)-2-amino-3-carboxymuconate 6-semialdehyde [RHEA:17953]

Sub-pathway: quinolinate from iminoaspartate
Step 1 of 1: quinolinate synthase (EC 2.5.1.72). Genes: nadA (PMO31116_03205, A0A5E4WHF8)
  iminosuccinate + dihydroxyacetone phosphate = quinolinate + phosphate + 2 H2O + H(+) [RHEA:25888]

Sub-pathway: nicotinate D-ribonucleotide from quinolinate
Step 1 of 1: nicotinate-nucleotide diphosphorylase (carboxylating) (EC 2.4.2.19). Genes: nadC (PMO31116_03206, A0A5E4WJ81)
  nicotinate beta-D-ribonucleotide + CO2 + diphosphate = quinolinate + 5-phospho-alpha-D-ribose 1-diphosphate + 2 H(+) [RHEA:12733]

Sub-pathway: deamido-NAD(+) from nicotinate D-ribonucleotide
Step 1 of 1: nicotinate-nucleotide adenylyltransferase (EC 2.7.7.18). Genes: nadD (PMO31116_03288, A0A5E4WM83)
  nicotinate beta-D-ribonucleotide + ATP + H(+) = deamido-NAD(+) + diphosphate [RHEA:22860]

Sub-pathway: NAD(+) from deamido-NAD(+) (L-Gln route)
Step 1 of 1: NAD(+) synthase (glutamine-hydrolyzing) (EC 6.3.5.1). Genes: nadE (PMO31116_04267, A0A5E4Y677)
  deamido-NAD(+) + L-glutamine + ATP + H2O = L-glutamate + AMP + diphosphate + NAD(+) + H(+) [RHEA:24384]
